# LOC101502231 targets

Organism: Cicer arietinum
Source: PlantRegMap
Method: promoter motif matches that lie in conserved elements or pass the FunTFBS conservation filter

Targets with a functional binding site (FunTFBS) (10):
LOC101490232, LOC101494950, LOC101498571, LOC101500992, LOC101501642, LOC101503772, LOC101504732, LOC101508875, LOC101513192, LOC105852881

Targets with a motif in a conserved element (51):
LOC101489672, LOC101490155, LOC101490296, LOC101490936, LOC101490999, LOC101491827, LOC101492078, LOC101494047, LOC101494151, LOC101494856, LOC101495374, LOC101496737, LOC101496898, LOC101496945, LOC101498300, LOC101498386, LOC101498450, LOC101499198, LOC101500383, LOC101501945, LOC101502368, LOC101503805, LOC101504824, LOC101504831, LOC101505600,
LOC101505623, LOC101506866, LOC101506893, LOC101507150, LOC101508246, LOC101508568, LOC101508591, LOC101508721, LOC101508886, LOC101509014, LOC101510171, LOC101510775, LOC101511604, LOC101512319, LOC101512858, LOC101512973, LOC101513199, LOC101513827, LOC101513952, LOC101515097, LOC101515249, LOC105852612, ndhB, ndhD, TRNAK-UUU,
TRNAL-UAA

Product: agamous-like MADS-box protein AGL15
